Xylan degradation in Colletotrichum sublineola

Class: Glycan degradation. Proteins placed by automatic annotation (unreviewed entries).

Other members. Genes: CSUB01_10947 (A0A066X8M6), CSUB01_08356 (A0A066X979), CSUB01_02278 (A0A066X9Z0), CSUB01_10115 (A0A066XFB3), CSUB01_06499 (A0A066XGR6), CSUB01_11502 (A0A066XLZ4), CSUB01_03746 (A0A066XQM7), CSUB01_10992 (A0A066XRJ9), CSUB01_07915 (A0A066XX64)
